A KEGG organism pathway
Organism: Nocardioides aquaticus (Prokaryotes > Bacteria > Actinomycetota > Nocardioides)
Derived from the reference map by orthology, which does not show that the pathway is active here.

Interactions and regulation (reference wiring, genes placed by orthology):
  iscS_1/iscS_2 activates sseB/cysA_2.
  cysO_2/cysO_1/ENKNEFLB_00736 [moaD] binds moeZ.
  cysO_2/cysO_1/ENKNEFLB_00736 [moaD] activates moaE1.
  iscS_1/iscS_2 activates moeZ.

Genes:
  iscS_1 (ENKNEFLB_01498): Cysteine desulfurase IscS [K04487; EC 2.8.1.7]
  iscS_2 (ENKNEFLB_03351): IscS-like cysteine desulfurase [K04487; EC 2.8.1.7]
  sseB (ENKNEFLB_02600): Putative thiosulfate sulfurtransferase SseB [K01011; EC 2.8.1.1, 2.8.1.2]
  cysA_2 (ENKNEFLB_00745): Putative thiosulfate sulfurtransferase [K01011; EC 2.8.1.1, 2.8.1.2]
  mnmA (ENKNEFLB_03350): tRNA-specific 2-thiouridylase MnmA [K00566; EC 2.8.1.13]
  moaE1 (ENKNEFLB_03238): Molybdopterin synthase catalytic subunit 1 [K03635; EC 2.8.1.12]
  moaA (ENKNEFLB_02476): GTP 3',8-cyclase [K03639; EC 4.1.99.22]
  cysO_2 (ENKNEFLB_03480): Sulfur carrier protein CysO [K03636]
  ENKNEFLB_00736: hypothetical protein [K03636]
  cysO_1 (ENKNEFLB_00946): Sulfur carrier protein CysO [K03636]
  moeZ (ENKNEFLB_03261): putative adenylyltransferase/sulfurtransferase MoeZ [K21147; EC 2.7.7.80, 2.7.7.-, 2.8.1.11, 2.8.1.-]
  moaC2 (ENKNEFLB_04009): Cyclic pyranopterin monophosphate synthase 2 [K03637; EC 4.6.1.17]
  ENKNEFLB_01631: hypothetical protein [K03154]
  cysM (ENKNEFLB_03479): O-phosphoserine sulfhydrylase [K21148; EC 2.5.1.113]
  mec (ENKNEFLB_03481): CysO-cysteine peptidase [K21140; EC 3.13.1.6]

This pathway is Sulfur relay system - Nocardioides aquaticus.
KEGG pathway naqu04122
Class: Genetic Information Processing > Folding, sorting and degradation
